Path2Models BMID000000142423: Sulfur metabolism
Organism: Candidatus Blochmannia chromaiodes str. 640
12 reactions and 10 genes.
The model assigns no subsystems; reactions are grouped by the KEGG pathway of their KEGG reaction, so a group may be only a fragment of its pathway. Arrows are two-way because the pipeline did not curate directions.

1. O3-acetyl-L-serine:hydrogen-sulfide 2-amino-2-carboxyethyltransferase, EC 2.5.1.47, 2.5.1.49, 2.5.1.65, 4.2.99.8
   acetate + L-cysteine zwitterion ⇌ O-acetyl-L-serine zwitterion + hydrogen sulfide  (intracellular)
   Genes: BCHRO640_540
   KEGG R00897

2. acetyl-CoA:L-serine O-acetyltransferase, EC 2.3.1.30
   CoA + O-acetyl-L-serine zwitterion ⇌ acetyl-CoA(4-) + L-serine  (intracellular)
   Genes: BCHRO640_647
   KEGG R00586

3. hydrogen-sulfide:NADP+ oxidoreductase, EC 1.8.1.2, 1.8.2.2
   3 H2O + 3 NADP(+) + hydrogen sulfide ⇌ 3 H(+) + 3 NADPH + HSO(3)(-)  (intracellular)
   Genes: BCHRO640_164 or BCHRO640_165
   KEGG R00858

4. adenosine 3',5'-bisphosphate,sulfite:oxidized-thioredoxin oxidoreductase (3'-phosphoadenosine-5'-phosphosulfate -forming), EC 1.8.4.8
   H(+) + thioredoxin disulfide + adenosine 3',5'-bisphosphate + HSO(3)(-) ⇌ thioredoxin + 3'-phosphoadenosine-5'-phosphosulfate  (intracellular)
   Genes: BCHRO640_166
   KEGG R02021

5. ATP:adenylylsulfate 3'-phosphotransferase, EC 2.7.1.25
   H(+) + 3'-phosphoadenosine-5'-phosphosulfate + ADP ⇌ adenosine 5'-phosphosulfate + ATP  (intracellular)
   Genes: BCHRO640_170 or BCHRO640_090
   KEGG R00509

6. ATP:sulfate adenylyltransferase, EC 2.7.7.4
   H(+) + ATP + sulfate ⇌ diphosphate(3-) + adenosine 5'-phosphosulfate  (intracellular)
   Genes: BCHRO640_168 or BCHRO640_169
   KEGG R00529

7. 3'-Phospho-5'-adenylyl sulfate 3'-phosphohydrolase, EC 3.1.3.7
   H2O + 3'-phosphoadenosine-5'-phosphosulfate ⇌ adenosine 5'-phosphosulfate + phosphate  (intracellular)
   Genes: BCHRO640_090 or BCHRO640_170
   KEGG R00508

8. ADP:sulfate adenylyltransferase, EC 2.7.7.5
   H(+) + sulfate + ADP ⇌ adenosine 5'-phosphosulfate + phosphate  (intracellular)
   Genes: BCHRO640_168 or BCHRO640_169
   KEGG R00530

9. Adenylylsulfate sulfohydrolase, EC 3.6.2.1
   H2O + adenosine 5'-phosphosulfate ⇌ 2 H(+) + AMP + sulfate  (intracellular)
   Genes: BCHRO640_168 or BCHRO640_169
   KEGG R00531

10. Hydrogen-sulfide:ferredoxin oxidoreductase, EC 1.8.7.1
   8 H(+) + 3 reduced ferredoxin + HSO(3)(-) ⇌ 3 oxidized ferredoxin + 3 H2O + hydrogen sulfide  (intracellular)
   Genes: BCHRO640_164 or BCHRO640_165
   KEGG R00859

11. hydrogen-sulfide:acceptor oxidoreductase, EC 1.8.99.1
   3 H2O + hydrogen sulfide + an oxidized electron acceptor ⇌ 6 H(+) + AH2 + HSO(3)(-)  (intracellular)
   Genes: BCHRO640_164 or BCHRO640_165
   KEGG R00861

12. Succinyl-CoA:L-homoserine O-succinyltransferase, EC 2.3.1.46
   CoA + O-succinyl-L-homoserinate(1-) ⇌ L-homoserine zwitterion + succinyl-CoA(5-)  (intracellular)
   Genes: BCHRO640_681
   KEGG R01777

Genes: BCHRO640_168, BCHRO640_169, BCHRO640_170, BCHRO640_090, BCHRO640_540, BCHRO640_647, BCHRO640_681, BCHRO640_166, BCHRO640_164, BCHRO640_165